Organism: Panicum hallii
Source: MapMan bin assignment (PLAZA 5.0)

Genes assigned to this bin (1):
- Pahal.9G583900

MapMan bin: Multi-process regulation > G-protein-dependent signalling > heterotrimeric G-protein complex > canonical component alpha (GPA)
Identifier: 27.9.2.1
Parent bin: Multi-process regulation > G-protein-dependent signalling > heterotrimeric G-protein complex
